Organism: Thermosphaera aggregans DSM 11486. Proteins placed by automatic annotation (unreviewed entries).

Sub-pathway: dUMP from dCTP (dUTP route)
Step 1 of 2: dCTP deaminase (EC 3.5.4.13). Genes: dcd (Tagg_0921, D5U243)
  dCTP + H2O + H(+) = dUTP + NH4(+) [RHEA:22680]

Pathway: dUMP biosynthesis (pyrimidine metabolism) in Thermosphaera aggregans DSM 11486.
